Pathway: Glycerophospholipid metabolism - Microbacterium paraoxydans
KEGG pathway mpao00564
Organism: Microbacterium paraoxydans (Prokaryotes > Bacteria > Actinomycetota > Microbacterium)
The steps and any description are KEGG's general ones. This genome's genes are matched to them by orthology.
Class: Metabolism > Lipid metabolism

Reactions
  Phosphatidate => CDP-diacylglycerol. CTP + Phosphatidate <=> Diphosphate + CDP-diacylglycerol (R01799, EC 2.7.7.41). Catalysed by phosphatidate cytidylyltransferase: IZR02_07640.
  1,2-Diacyl-sn-glycerol => Phosphatidate. ATP + 1,2-Diacyl-sn-glycerol <=> ADP + Phosphatidate (R02240, EC 2.7.1.107). Catalysed by diacylglycerol kinase (ATP): IZR02_08700.
  sn-Glycero-3-phosphocholine => sn-Glycerol 3-phosphate + Choline. sn-Glycero-3-phosphocholine + H2O <=> Choline + sn-Glycerol 3-phosphate (R01030, EC 3.1.4.46). Catalysed by glycerophosphoryl diester phosphodiesterase: IZR02_04215, IZR02_08075.
  sn-Glycerol 3-phosphate <=> Glycerone phosphate. sn-Glycerol 3-phosphate + NAD+ <=> Glycerone phosphate + NADH + H+ (R00842, EC 1.1.1.94). Catalysed by glycerol-3-phosphate dehydrogenase (NAD(P)+): IZR02_07385.
  1-Acyl-sn-glycerol 3-phosphate => Phosphatidate. Phosphatidate + CoA <=> 1-Acyl-sn-glycerol 3-phosphate + Acyl-CoA (R02241, EC 2.3.1.51). Catalysed by 1-acyl-sn-glycerol-3-phosphate acyltransferase: IZR02_06585, IZR02_10365.
  sn-Glycerol 3-phosphate <=> Glycerone phosphate. sn-Glycerol 3-phosphate + NADP+ <=> Glycerone phosphate + NADPH + H+ (R00844, EC 1.1.1.94). Catalysed by glycerol-3-phosphate dehydrogenase (NAD(P)+): IZR02_07385.
  sn-Glycerol 3-phosphate <=> Glycerone phosphate. sn-Glycerol 3-phosphate + FAD <=> Glycerone phosphate + FADH2 (R00848, EC 1.1.5.3). Catalysed by glycerol-3-phosphate dehydrogenase: IZR02_07520, IZR02_08715.
  sn-Glycerol 3-phosphate => CDP-glycerol. CTP + sn-Glycerol 3-phosphate <=> Diphosphate + CDP-glycerol (R00856, EC 2.7.7.39). Catalysed by glycerol-3-phosphate cytidylyltransferase: IZR02_02505.
  sn-Glycero-3-phosphoethanolamine => Ethanolamine + sn-Glycerol 3-phosphate. sn-Glycero-3-phosphoethanolamine + H2O <=> Ethanolamine + sn-Glycerol 3-phosphate (R01470, EC 3.1.4.46). Catalysed by glycerophosphoryl diester phosphodiesterase: IZR02_04215, IZR02_08075.
  CDP-diacylglycerol => Phosphatidylglycerophosphate. CDP-diacylglycerol + sn-Glycerol 3-phosphate <=> CMP + Phosphatidylglycerophosphate (R01801, EC 2.7.8.5). Catalysed by CDP-diacylglycerol---glycerol-3-phosphate 3-phosphatidyltransferase: pgsA (IZR02_06925).
  Phosphatidylglycerol => Cardiolipin. 2 Phosphatidylglycerol <=> Cardiolipin + Glycerol (R07390, EC 2.7.8.-). Catalysed by cardiolipin synthase A/B: cls (IZR02_02770).
